Coenzyme metabolism > prenylquinone biosynthesis > ubiquinone biosynthesis > hydroxylase (COQ6)
Panicum hallii, MapMan bin assignment (PLAZA 5.0)

Identifier: 7.8.3.4
Parent bin: Coenzyme metabolism > prenylquinone biosynthesis > ubiquinone biosynthesis

Genes assigned to this bin (1):
- Pahal.9G017300
